# Cytoskeleton organisation > plastid movement > accessory motility factor (KAC)

Organism: Elaeis guineensis
Source: MapMan bin assignment (PLAZA 5.0)

Genes assigned to this bin (1):
- p5.00_sc00068_p0105

Identifier: 20.5.2
Parent bin: Cytoskeleton organisation > plastid movement
